Organism: Zea mays CML333
Source: MaizeGDB_E2P2_CML333 E2P2 pathway table (computationally predicted pathway/genome database)

Steps:
1. glycerone phosphate + NAD(P)H + H+ => sn-glycerol 3-phosphate + NAD(P)+ (EC 1.1.1.94)
   no enzyme is linked to this step in the database
2. an acyl-[acyl-carrier protein] + sn-glycerol 3-phosphate => a 2-lysophosphatidate + a soluble [acyl-carrier protein] (EC 2.3.1.15)
   enzyme: glycerol-3-phosphate 1-O-acyltransferase, encoded by Zm00026ab005260, Zm00026ab024620, Zm00026ab048300, Zm00026ab056630, Zm00026ab063560, Zm00026ab115710, Zm00026ab127940, Zm00026ab137350, Zm00026ab148380, Zm00026ab160160, Zm00026ab174930, Zm00026ab227370, Zm00026ab292670, Zm00026ab327030, Zm00026ab351160, Zm00026ab354680, Zm00026ab362280, Zm00026ab398540
3. a 2-lysophosphatidate + an acyl-[acyl-carrier protein] => a phosphatidate + a soluble [acyl-carrier protein] (EC 2.3.1.51)
   enzyme: 1-acylglycerol-3-phosphate O-acyltransferase, encoded by Zm00026ab102890, Zm00026ab114940, Zm00026ab152330, Zm00026ab167460, Zm00026ab223440, Zm00026ab264000, Zm00026ab295130
4. CTP + a phosphatidate + H+ => a CDP-diacylglycerol + diphosphate (EC 2.7.7.41)
   enzyme: phosphatidate cytidylyltransferase, encoded by Zm00026ab098000, Zm00026ab151780, Zm00026ab153570, Zm00026ab203810, Zm00026ab211170, Zm00026ab233350, Zm00026ab283630, Zm00026ab373420

Genes (33): Zm00026ab005260, Zm00026ab024620, Zm00026ab048300, Zm00026ab056630, Zm00026ab063560, Zm00026ab115710, Zm00026ab127940, Zm00026ab137350, Zm00026ab148380, Zm00026ab160160, Zm00026ab174930, Zm00026ab227370, Zm00026ab292670, Zm00026ab327030, Zm00026ab351160, Zm00026ab354680, Zm00026ab362280, Zm00026ab398540, Zm00026ab102890, Zm00026ab114940, Zm00026ab152330, Zm00026ab167460, Zm00026ab223440, Zm00026ab264000, Zm00026ab295130, Zm00026ab098000, Zm00026ab151780, Zm00026ab153570, Zm00026ab203810, Zm00026ab211170, Zm00026ab233350, Zm00026ab283630, Zm00026ab373420

This is the pathway CDP-diacylglycerol biosynthesis II

Identifier: PWY0-1319
Pathway class: CDP-diacylglycerol Biosynthesis
Part of: phosphatidylglycerol biosynthesis I (plastidic)
Linked pathways: glycerone phosphate -> glycolysis I (from glucose 6-phosphate); a CDP-diacylglycerol -> cardiolipin biosynthesis I -> phosphatidylserine and phosphatidylethanolamine biosynthesis I
Evidence in the reference record: experimental

Summary (from the reference record of this pathway):
This pathway occurs in the plastid. It supplies CDP-diacylglycerol for phosphatidylglycerol biosynthesis. Plastid envelop and thylakoid membranes are predominated by glycolipids. Phosphatidylglycerol is the the only phospholipid found in chloroplast thylakoids, and is critical for the structural and functional integrity of the thylakoid membranes. Note that this pathway is different from CDP-diacylglycerol biosynthesis I. For the two acyl transfer reactions, the acyl donors are acyl-ACP, not acyl-CoA. In this pathway, phosphatidylglycerol is assembled de novo from the newly synthesized fatty acids (acyl-ACPs) within the plastid. It is also referred as the prokaryotic pathway. In Arabidopsis, this pathway accounts for about 85% of phosphatidylglycerol in the plastid.
